Organism: Physcomitrium patens
Source: MapMan bin assignment (MapMan 3, cosmoss V1.6)

Genes assigned to this bin (3):
- Pp1s34_341V6.1
- Pp1s37_150V6.1
- Pp1s37_150V6.2

MapMan bin: polyamine metabolism > synthesis > agmatine deiminase
Identifier: 22.1.4
Parent bin: polyamine metabolism > synthesis
